Amino sugar and nucleotide sugar metabolism - Luteitalea sp. TBR-22
KEGG pathway lub00520
Organism: Luteitalea sp. TBR-22 (Prokaryotes > Bacteria > Acidobacteriota > Luteitalea)
Derived from the reference map by orthology, which does not show that the pathway is active here.
Class: Metabolism > Glycan biosynthesis and metabolism

## UDP-MurNAc biosynthesis, Fru-6P => UDP-MurNAc (module M00995, complete in this genome)
1) D-Fructose 6-phosphate => D-Glucosamine 6-phosphate. L-Glutamine + D-Fructose 6-phosphate <=> L-Glutamate + D-Glucosamine 6-phosphate (R00768, EC 2.6.1.16). Catalysed by glutamine---fructose-6-phosphate transaminase (isomerizing): glmS (TBR22_A00070).
2) D-Glucosamine 6-phosphate <=> alpha-D-Glucosamine 1-phosphate. alpha-D-Glucosamine 1-phosphate <=> D-Glucosamine 6-phosphate (R02060, EC 5.4.2.10). Catalysed by phosphoglucosamine mutase: glmM (TBR22_A06770).
3) alpha-D-Glucosamine 1-phosphate => N-Acetyl-alpha-D-glucosamine 1-phosphate. Acetyl-CoA + alpha-D-Glucosamine 1-phosphate <=> CoA + N-Acetyl-alpha-D-glucosamine 1-phosphate (R05332, EC 2.3.1.157). Catalysed by bifunctional UDP-N-acetylglucosamine pyrophosphorylase / glucosamine-1-phosphate N-acetyltransferase: gcaD (TBR22_A00080).
4) N-Acetyl-alpha-D-glucosamine 1-phosphate => UDP-N-acetyl-alpha-D-glucosamine. UTP + N-Acetyl-alpha-D-glucosamine 1-phosphate <=> Diphosphate + UDP-N-acetyl-alpha-D-glucosamine (R00416, EC 2.7.7.23). Catalysed by bifunctional UDP-N-acetylglucosamine pyrophosphorylase / glucosamine-1-phosphate N-acetyltransferase: gcaD.
5) UDP-N-acetyl-alpha-D-glucosamine => UDP-N-acetyl-3-(1-carboxyvinyl)-D-glucosamine. Phosphoenolpyruvate + UDP-N-acetyl-alpha-D-glucosamine <=> UDP-N-acetyl-3-(1-carboxyvinyl)-D-glucosamine + Orthophosphate (R00660, EC 2.5.1.7). Catalysed by UDP-N-acetylglucosamine 1-carboxyvinyltransferase: murA (TBR22_A31030).
6) UDP-N-acetyl-3-(1-carboxyvinyl)-D-glucosamine => UDP-N-acetylmuramate. UDP-N-acetylmuramate + NAD+ <=> UDP-N-acetyl-3-(1-carboxyvinyl)-D-glucosamine + NADH + H+ (R03191, EC 1.3.1.98). Catalysed by UDP-N-acetylmuramate dehydrogenase: murB (TBR22_A31040). Alternatively: UDP-N-acetylmuramate + NADP+ <=> UDP-N-acetyl-3-(1-carboxyvinyl)-D-glucosamine + NADPH + H+ (R03192, EC 1.3.1.98). Catalysed by UDP-N-acetylmuramate dehydrogenase: murB.

## GDP-Man biosynthesis, Fru-6P => GDP-Man (module M01000, complete in this genome)
1) D-Fructose 6-phosphate <=> D-Mannose 6-phosphate. D-Mannose 6-phosphate <=> D-Fructose 6-phosphate (R00772, EC 5.3.1.8). Catalysed by mannose-6-phosphate isomerase: TBR22_A35090.
2) D-Mannose 6-phosphate <=> D-Mannose 1-phosphate (R01818, EC 5.4.2.8). Catalysed by phosphomannomutase: TBR22_A28600.
3) D-Mannose 1-phosphate <=> GDP-mannose. GTP + D-Mannose 1-phosphate <=> Diphosphate + GDP-mannose (R00885, EC 2.7.7.13). Catalysed by mannose-1-phosphate guanylyltransferase: TBR22_A28590, TBR22_A37490.

## UDP-Galf biosynthesis, UDP-Glc => UDP-Galf (module M01004, complete in this genome)
1) UDP-glucose <=> UDP-alpha-D-galactose (R00291, EC 5.1.3.2). Catalysed by UDP-glucose 4-epimerase: TBR22_A25070, galE (TBR22_A29190).
2) UDP-alpha-D-galactose <=> UDP-alpha-D-galactofuranose (R00505, EC 5.4.99.9). Catalysed by UDP-galactopyranose mutase: TBR22_A36670.

## UDP-Glc biosynthesis, Glc => UDP-Glc (module M00549, partly present)
1) alpha-D-Glucose => alpha-D-Glucose 6-phosphate. ATP + alpha-D-Glucose <=> ADP + alpha-D-Glucose 6-phosphate (R01786, EC 2.7.1.2). Catalysed by glucokinase: glk (TBR22_A45500); glucokinase: TBR22_A01990, TBR22_A41120.
2) alpha-D-Glucose 6-phosphate <=> D-Glucose 1-phosphate. D-Glucose 1-phosphate <=> alpha-D-Glucose 6-phosphate (R00959, EC 5.4.2.2). Catalysed by phosphoglucomutase: TBR22_A12480.
3) D-Glucose 1-phosphate <=> UDP-glucose. Reaction R00289. No gene is listed for this step.

## Further reactions
  N-Acetylmuramate => N-Acetylmuramic acid alpha-1-phosphate. N-Acetylmuramate + ATP <=> N-Acetylmuramic acid alpha-1-phosphate + ADP (R11024, EC 2.7.1.221). Catalysed by N-acetylmuramate 1-kinase: TBR22_A37500.
  UDP-glucose => UDP-glucuronate. UDP-glucose + H2O + 2 NAD+ <=> UDP-glucuronate + 2 NADH + 2 H+ (R00286, EC 1.1.1.22). Catalysed by UDPglucose 6-dehydrogenase: ugd (TBR22_A29200).
  alpha-D-Galactose => alpha-D-Galactose 1-phosphate. ATP + alpha-D-Galactose <=> ADP + alpha-D-Galactose 1-phosphate (R01092, EC 2.7.1.6). Catalysed by galactokinase: TBR22_A32170.
  D-Glucosamine 6-phosphate => D-Fructose 6-phosphate. D-Glucosamine 6-phosphate + H2O <=> D-Fructose 6-phosphate + Ammonia (R00765, EC 3.5.99.6). Catalysed by glucosamine-6-phosphate deaminase: nagB_1 (TBR22_A25800), nagB_2 (TBR22_A34530).
  UDP-N-acetyl-alpha-D-glucosamine <=> UDP-N-acetyl-D-mannosamine (R00420, EC 5.1.3.14). Catalysed by UDP-N-acetylglucosamine 2-epimerase (non-hydrolysing): TBR22_A23950.
  N-Acetyl-D-mannosamine 6-phosphate <=> N-Acetyl-D-glucosamine 6-phosphate. N-Acetyl-D-glucosamine 6-phosphate <=> N-Acetyl-D-mannosamine 6-phosphate (R02087, EC 5.1.3.9). Catalysed by N-acylglucosamine-6-phosphate 2-epimerase: TBR22_A46260.
  N-Acetyl-D-glucosamine 6-phosphate => D-Glucosamine 6-phosphate. N-Acetyl-D-glucosamine 6-phosphate + H2O <=> D-Glucosamine 6-phosphate + Acetate (R02059, EC 3.5.1.25). Catalysed by N-acetylglucosamine-6-phosphate deacetylase: TBR22_A08030, nagA_1 (TBR22_A34550), nagA_2 (TBR22_A42640).
  N-Acetyl-D-glucosamine => N-Acetyl-alpha-D-glucosamine 1-phosphate. N-Acetyl-D-glucosamine + ATP <=> N-Acetyl-alpha-D-glucosamine 1-phosphate + ADP (R08968, EC 2.7.1.162, 2.7.1.-). Catalysed by N-acetylmuramate 1-kinase: TBR22_A37500.
  Chitobiose => N-Acetyl-D-glucosamine. Chitobiose + H2O <=> 2 N-Acetyl-D-glucosamine (R00022, EC 3.2.1.52). Catalysed by beta-N-acetylhexosaminidase: TBR22_A08780, TBR22_A31090.
  N-Acetylmuramic acid 6-phosphate <=> N-Acetyl-D-glucosamine 6-phosphate. (R)-Lactate + N-Acetyl-D-glucosamine 6-phosphate <=> N-Acetylmuramic acid 6-phosphate + H2O (R08555, EC 4.2.1.126). Catalysed by N-acetylmuramic acid 6-phosphate etherase: murQ_1 (TBR22_A14870), murQ_2 (TBR22_A25810).
  alpha-D-Glucose 6-phosphate <=> beta-D-Fructose 6-phosphate (R02740, EC 5.3.1.9). Catalysed by glucose-6-phosphate isomerase: TBR22_A20350.
  alpha-D-Glucose 6-phosphate <=> D-Fructose 6-phosphate (R13199, EC 5.3.1.9). Catalysed by glucose-6-phosphate isomerase: TBR22_A20350.
  D-Glucose 1-phosphate <=> ADP-glucose. ATP + D-Glucose 1-phosphate <=> Diphosphate + ADP-glucose (R00948, EC 2.7.7.27). Catalysed by glucose-1-phosphate adenylyltransferase: glgC_1 (TBR22_A05040), glgC_2 (TBR22_A21430).
  D-Glucose 1-phosphate <=> CDP-glucose. CTP + D-Glucose 1-phosphate <=> Diphosphate + CDP-glucose (R00956, EC 2.7.7.33). Catalysed by glucose-1-phosphate cytidylyltransferase: rfbF (TBR22_A39260).
  D-Glucose 1-phosphate => dTDP-glucose. dTTP + D-Glucose 1-phosphate <=> Diphosphate + dTDP-glucose (R02328, EC 2.7.7.24). Catalysed by glucose-1-phosphate thymidylyltransferase: rmlA (TBR22_A23980).
  1,4-beta-D-Xylan => D-Xylose. D-Xylose + 1,4-beta-D-Xylan <=> 1,4-beta-D-Xylan + H2O (R01433, EC 3.2.1.37). Catalysed by xylan 1,4-beta-xylosidase: xynB2 (TBR22_A01090).
  UDP-L-arabinose <=> UDP-L-arabinofuranose (R09009, EC 5.4.99.9). Catalysed by UDP-galactopyranose mutase: TBR22_A36670.
  Arabinan => L-Arabinose. Arabinan + H2O <=> Arabinan + L-Arabinose (R01762, EC 3.2.1.55). Catalysed by alpha-L-arabinofuranosidase: TBR22_A02590, TBR22_A41640.
  D-Mannose => D-Mannose 6-phosphate. Protein N(pi)-phospho-L-histidine + D-Mannose <=> Protein histidine + D-Mannose 6-phosphate (R02630, EC 2.7.1.191). Catalysed by mannose PTS system EIIA component: TBR22_A26150.
  GDP-mannose => GDP-D-mannuronate. GDP-mannose + H2O + 2 NAD+ <=> GDP-D-mannuronate + 2 NADH + 2 H+ (R00880, EC 1.1.1.132). Catalysed by GDP-mannose 6-dehydrogenase: algD (TBR22_A24300).
  D-Fructose => D-Fructose 6-phosphate. ATP + D-Fructose <=> ADP + D-Fructose 6-phosphate (R00760, EC 2.7.1.4). Catalysed by fructokinase: TBR22_A23800.

## Modules complete in this genome
  UDP-GlcNAc biosynthesis, prokaryotes, Fru-6P => UDP-GlcNAc (M00909)
  UDP-MurNAc biosynthesis, Fru-6P => UDP-MurNAc (M00995)
  UDP-Galf biosynthesis, UDP-Glc => UDP-Galf (M01004)
  GDP-Man biosynthesis, Fru-6P => GDP-Man (M01000)
